Purine nucleoside salvage in Spartinivicinus marinus

Class: Purine metabolism. Proteins placed by automatic annotation (unreviewed entries).

Member: S-methyl-5'-thioinosine phosphorylase (EC 2.4.2.44). Genes: H0A36_19215 (A0A853IDY8)
  S-methyl-5'-thioinosine + phosphate = 5-(methylsulfanyl)-alpha-D-ribose 1-phosphate + hypoxanthine [RHEA:30643]
